MapMan bin: Cytoskeleton organisation > endoplasmic reticulum-cytoskeleton-plasma membrane interface > ER-anchored membrane contact site protein (SRC2)
Species: Cucumis sativus
Database: MapMan bin assignment (MapMan store resource 536)
Identifier: 20.7.2
Parent bin: Cytoskeleton organisation > endoplasmic reticulum-cytoskeleton-plasma membrane interface

Genes assigned to this bin (3):
- csav3_2g006560
- csav3_3g014550
- csav3_1g038880
